Serine biosynthesis in Thermostichus lividus PCC 6715

Genome GCF_002754935.1 (Cyanobacteriota); 1 of 4 orthologous groups present.

- GlyA, Glycine/serine hydroxymethyltransferase (COG0112; EC 2.1.2.1): BRW62_RS05005 (WP_099798543.1, 425 aa)
  (6R)-5,10-methylene-5,6,7,8-tetrahydrofolate + glycine + H2O = (6S)-5,6,7,8-tetrahydrofolate + L-serine
Not found in this genome: SerA (COG0111), SerC (COG1932), SerB (COG0560)
